(R)-pantothenate biosynthesis in Halomonas daqiaonensis

Class: Cofactor biosynthesis. Proteins placed by automatic annotation (unreviewed entries).

Sub-pathway: (R)-pantoate from 3-methyl-2-oxobutanoate
Step 1 of 2: 3-methyl-2-oxobutanoate hydroxymethyltransferase (EC 2.1.2.11). Genes: panB (SAMN04488129_12247, A0A1H7UZV9)
  (6R)-5,10-methylene-5,6,7,8-tetrahydrofolate + 3-methyl-2-oxobutanoate + H2O = 2-dehydropantoate + (6S)-5,6,7,8-tetrahydrofolate [RHEA:11824]
Step 2 of 2: 2-dehydropantoate 2-reductase (EC 1.1.1.169). Genes: SAMN04488129_103195 (A0A1H7IVU3)
  (R)-pantoate + NADP(+) = 2-dehydropantoate + NADPH + H(+) [RHEA:16233]

Sub-pathway: (R)-pantothenate from (R)-pantoate and beta-alanine
Step 1 of 1: pantoate--beta-alanine ligase (AMP-forming) (EC 6.3.2.1). Genes: panC (SAMN04488129_12246, A0A1H7V003)
  (R)-pantoate + beta-alanine + ATP = (R)-pantothenate + AMP + diphosphate + H(+) [RHEA:10912]
